# Bacterial secretion system - Dyadobacter chenwenxiniae
KEGG pathway dcn03070
Organism: Dyadobacter chenwenxiniae (Prokaryotes > Bacteria > Bacteroidota > Dyadobacter)
Projected from a reference pathway through KEGG orthologs, so not all of it need apply to this organism.
Class: Environmental Information Processing > Membrane transport

[Genes]
- MUK70_00710: TolC family protein [K12340]
- MUK70_02980: TolC family protein [K12340]
- MUK70_07065: TolC family protein [K12340]
- MUK70_14090: TolC family protein [K12340]
- MUK70_15870: TolC family protein [K12340]
- MUK70_16100: TolC family protein [K12340]
- MUK70_17265: TolC family protein [K12340]
- MUK70_19600: TolC family protein [K12340]
- MUK70_21745: TolC family protein [K12340]
- MUK70_25620: TolC family protein [K12340]
- MUK70_28615: TolC family protein [K12340]
- MUK70_30230: TolC family protein [K12340]
- secDF (MUK70_24635): protein translocase subunit SecDF [K12257]
- secE (MUK70_25185): preprotein translocase subunit SecE [K03073]
- secG (MUK70_29325): preprotein translocase subunit SecG [K03075]
- secY (MUK70_20330): preprotein translocase subunit SecY [K03076]
- yajC (MUK70_17115): preprotein translocase subunit YajC [K03210]
- yidC (MUK70_07715): membrane protein insertase YidC [K03217]
- secA (MUK70_24545): preprotein translocase subunit SecA [K03070; EC 7.4.2.8]
- ftsY (MUK70_24685): signal recognition particle-docking protein FtsY [K03110]
- ffh (MUK70_25870): signal recognition particle protein [K03106; EC 3.6.5.4]
- MUK70_19820: twin-arginine translocase TatA/TatE family subunit [K03116]
- tatC (MUK70_23100): twin-arginine translocase subunit TatC [K03118]
